# Tryptophan metabolism - Fructilactobacillus cliffordii
KEGG pathway fcli00380
Organism: Fructilactobacillus cliffordii (Prokaryotes > Bacteria > Bacilli > Fructilactobacillus)
Derived from the reference map by orthology, which does not show that the pathway is active here.
Class: Metabolism > Amino acid metabolism

Reactions
* 3-Hydroxyanthranilate => Cinnavalininate. 2 3-Hydroxyanthranilate + 4 Oxygen <=> Cinnavalininate + 2 Superoxide + 2 Hydrogen peroxide + 2 H+ (R02670, EC 1.11.1.6). Catalysed by catalase: M3M38_04185.
* Acetoacetyl-CoA => Acetyl-CoA. 2 Acetyl-CoA <=> CoA + Acetoacetyl-CoA (R00238, EC 2.3.1.9). Catalysed by acetyl-CoA C-acetyltransferase: M3M38_04715.
